Organism: Grimontia hollisae CIP 101886. Proteins placed by automatic annotation (unreviewed entries).

Sub-pathway: 5-aminolevulinate from L-glutamyl-tRNA(Glu)
Step 1 of 2: glutamyl-tRNA reductase (EC 1.2.1.70). Genes: hemA (VHA_001691, D0I7G7)
  (S)-4-amino-5-oxopentanoate + tRNA(Glu) + NADP(+) = L-glutamyl-tRNA(Glu) + NADPH + H(+) [RHEA:12344]
Step 2 of 2: glutamate-1-semialdehyde 2,1-aminomutase (EC 5.4.3.8). Genes: hemL (VHA_001945, D0I870)
  (S)-4-amino-5-oxopentanoate = 5-aminolevulinate [RHEA:14265]

Sub-pathway: coproporphyrinogen-III from 5-aminolevulinate
Step 1 of 4: porphobilinogen synthase (EC 4.2.1.24). Genes: VHA_000200 (D0I369)
  2 5-aminolevulinate = porphobilinogen + 2 H2O + H(+) [RHEA:24064]
Step 2 of 4: hydroxymethylbilane synthase (EC 2.5.1.61). Genes: hemC (VHA_000193, D0I362)
  4 porphobilinogen + H2O = hydroxymethylbilane + 4 NH4(+) [RHEA:13185]
Step 3 of 4: uroporphyrinogen-III synthase (EC 4.2.1.75). Genes: VHA_000194 (D0I363)
  hydroxymethylbilane = uroporphyrinogen III + H2O [RHEA:18965]
Step 4 of 4: uroporphyrinogen decarboxylase (EC 4.1.1.37). Genes: hemE (VHA_000269, D0I3F6)
  uroporphyrinogen III + 4 H(+) = coproporphyrinogen III + 4 CO2 [RHEA:19865]

Sub-pathway: protoporphyrinogen-IX from coproporphyrinogen-III (AdoMet route)
Step 1 of 1: coproporphyrinogen dehydrogenase (EC 1.3.98.3). Genes: VHA_000163 (D0I332)
  coproporphyrinogen III + 2 S-adenosyl-L-methionine = protoporphyrinogen IX + 2 5'-deoxyadenosine + 2 L-methionine + 2 CO2 [RHEA:15425]

Sub-pathway: protoporphyrinogen-IX from coproporphyrinogen-III (O2 route)
Step 1 of 1: coproporphyrinogen oxidase (EC 1.3.3.3). Genes: hemF (VHA_000049, D0I2T6)
  coproporphyrinogen III + O2 + 2 H(+) = protoporphyrinogen IX + 2 CO2 + 2 H2O [RHEA:18257]

Sub-pathway: protoporphyrin-IX from protoporphyrinogen-IX
Step 1 of 1: protoporphyrinogen IX dehydrogenase (quinone) (EC 1.3.5.3). Genes: hemG (VHA_000123, D0I310)
  protoporphyrinogen IX + 3 a quinone = protoporphyrin IX + 3 a quinol [RHEA:65032]
  protoporphyrinogen IX + 3 a menaquinone = protoporphyrin IX + 3 a menaquinol [RHEA:27409]
  protoporphyrinogen IX + 3 a ubiquinone = protoporphyrin IX + 3 a ubiquinol [RHEA:63936]

Pathway: protoporphyrin-IX biosynthesis (porphyrin-containing compound metabolism) in Grimontia hollisae CIP 101886.
